AGORA2 Lactobacillus florum 2F: Methionine and cysteine metabolism
Organism: Lactobacillus florum 2F
6 reactions and 4 genes.
Reactions are grouped by the subsystem they have in other AGORA2 strains.

reaction | equation | compartment | EC | gene rule | PMID
L-methionine-S-oxide reductase, reversible | L-Methionine Sulfoxide + Reduced thioredoxin <=> H2O + L-methionine + Oxidized thioredoxin | cytoplasm | 1.8.4.13, 1.8.4.14 | B807_RS00260 | -
Methionine Adenosyltransferase | ATP + H2O + L-methionine => S-Adenosyl-L-methionine + phosphate + Diphosphate | cytoplasm | 2.5.1.6 | B807_RS05325 | -
homocysteine S-methyltransferase | S-Adenosyl-L-methionine + L-homocysteine => S-Adenosyl-L-homocysteine + H+ + L-methionine | cytoplasm | 2.1.1.10 | B807_RS02085 | -
S-adenosylhomocysteine nucleosidase reversible | S-Adenosyl-L-homocysteine + H2O <=> Adenine + S-Ribosyl-L-homocysteine | cytoplasm | 3.2.2.9 | B807_RS04755 and B807_RS04755 | -
ribosylhomocysteinase | H2O + S-Ribosyl-L-homocysteine => L-homocysteine + D-ribose | cytoplasm | 4.4.1.21 | - | -
Homocysteine Methyltransferase | L-homocysteine + S-Methyl-L-methionine => H+ + 2 L-methionine | cytoplasm | 2.1.1.10 | B807_RS02085 | -